L-lysine degradation via saccharopine pathway in Geobacter anodireducens

Class: Amino-acid degradation. Proteins placed by automatic annotation (unreviewed entries).

Sub-pathway: glutaryl-CoA from L-lysine
Step 6 of 6: dihydrolipoyllysine-residue succinyltransferase (EC 2.3.1.61). Genes: SE37_03055 (A0A0C1QTW3)
  N(6)-[(R)-dihydrolipoyl]-L-lysyl-[protein] + succinyl-CoA = N(6)-[(R)-S(8)-succinyldihydrolipoyl]-L-lysyl-[protein] + CoA [RHEA:15213]
